Organism: Levilactobacillus brevis ATCC 367. Proteins placed by automatic annotation (unreviewed entries).

Sub-pathway: malonyl-CoA from acetyl-CoA
Step 1 of 1: acetyl-CoA carboxytransferase (EC 2.1.3.15). Genes: LVIS_0926 (Q03RW1)
  N(6)-carboxybiotinyl-L-lysyl-[protein] + acetyl-CoA = N(6)-biotinyl-L-lysyl-[protein] + malonyl-CoA [RHEA:54728]

Pathway: malonyl-CoA biosynthesis (lipid metabolism) in Levilactobacillus brevis ATCC 367.
